One subsystem of 1891097.9 (emmamglass/ProbioticsAndWomensHealth), a genome-scale metabolic model of Macrococcoides goetzii: 20 reactions and 4 genes.
The model file names no subsystems; reactions are grouped by the subsystem or pathway that their identifiers have in BiGG, VMH, KEGG or MetaCyc, so a group may be only a fragment of its pathway.
The model names genes by KEGG entries, such as sar:SAR0971. These are probably homologs, not this organism's own genes.

1. glutathione-S-transferase, EC 2.5.1.18
   2,3-Epoxyaflatoxin B1 + GSH <-> Aflatoxin B1exo-8,9-epoxide-GSH  (cytosol)
   Genes: sar:SAR0971 or abs:AZOBR_p1130155

2. 1,1-Dichloroethylene-Epoxide:Glutathione S-(Chloroepoxyethyl)Transferase [2-(S-Glutathionyl)Acetyl-Chloride-Forming], EC 2.5.1.18
   2,2-Dichlorooxirane + GSH <-> 2-(S-Glutathionyl)acetyl chloride + H+ + Cl-  (cytosol)
   Genes: sar:SAR0971 or abs:AZOBR_p1130155

3. Trichloroethene:Glutathione S-(1,2-Dichlorovinyl)Transferase, EC 2.5.1.18
   TCE + GSH <-> DCVG + H+ + Cl-  (cytosol)
   Genes: sar:SAR0971 or abs:AZOBR_p1130155

4. 2-(S-Glutathionyl)Acetyl-Chloride:Glutathione 2-(S-Glutathionyl)Acetyltransferase, EC 2.5.1.18
   GSH + 2-(S-Glutathionyl)acetyl chloride <-> 2-(S-Glutathionyl)acetyl glutathione + H+ + Cl-  (cytosol)
   Genes: sar:SAR0971 or abs:AZOBR_p1130155

5. Chloroacetyl-Chloride:Glutathione S-Chloroacetyltransferase, EC 2.5.1.18
   Chloroacetyl chloride + GSH <-> S-(2-Chloroacetyl)glutathione + H+ + Cl-  (cytosol)
   Genes: sar:SAR0971 or abs:AZOBR_p1130155

6. 1-Nitro-5-Hydroxy-6-Glutathionyl-5,6-Dihydronaphthalene Glutathione-Lyase (Epoxide-Forming), EC 2.5.1.18
   1-Nitronaphthalene-5,6-oxide + GSH <-> 1-Nitro-5-hydroxy-6-glutathionyl-5,6-dihydronaphthalene  (cytosol)
   Genes: sar:SAR0971 or abs:AZOBR_p1130155

7. 1-Nitro-7-Hydroxy-8-Glutathionyl-7,8-Dihydronaphthalene Glutathione-Lyase (Epoxide-Forming), EC 2.5.1.18
   1-Nitronaphthalene-7,8-oxide + GSH <-> 1-Nitro-7-hydroxy-8-glutathionyl-7,8-dihydronaphthalene  (cytosol)
   Genes: sar:SAR0971 or abs:AZOBR_p1130155

8. 2,3-Dihydro-2-S-Glutathionyl-3-Hydroxy Bromobenzene Glutathione-Lyase (Epoxide-Forming), EC 2.5.1.18
   Bromobenzene-2,3-oxide + GSH <-> 2,3-Dihydro-2-S-glutathionyl-3-hydroxy bromobenzene  (cytosol)
   Genes: sar:SAR0971 or abs:AZOBR_p1130155

9. 7,8-dihydro-7-hydroxy-8-S-glutathionyl-benzo[a]pyrene hydrolase, EC 2.5.1.18
   Benzo[a]pyrene-cis-7,8-dihydrodiol + GSH <-> 7,8-Dihydro-7-hydroxy-8-S-glutathionyl-benzo[a]pyrene + H2O  (cytosol)
   Genes: sar:SAR0971 or abs:AZOBR_p1130155

10. (1S)-Hydroxy-(2S)-Glutathionyl-1,2-Dihydronaphthalene Glutathione-Lyase (Epoxide-Forming), EC 2.5.1.18
   (1S,2R)-Naphthalene epoxide + GSH <-> (1S)-Hydroxy-(2S)-glutathionyl-1,2-dihydronaphthalene  (cytosol)
   Genes: sar:SAR0971 or abs:AZOBR_p1130155

11. S-(2,2-Dichloro-1-Hydroxy)Ethyl-Glutathione 2,2-Dichloroacetaldehyde-Lyase (Glutathione-Forming), EC 2.5.1.18
   2,2-Dichloroacetaldehyde + GSH <-> S-(2,2-Dichloro-1-hydroxy)ethyl glutathione  (cytosol)
   Genes: sar:SAR0971 or abs:AZOBR_p1130155

12. 4,5-Dihydro-4-Hydroxy-5-S-Glutathionyl-Benzo[A]Pyrene Glutathione-Lyase (Epoxide-Forming), EC 2.5.1.18
   Benzo[a]pyrene-4,5-oxide + GSH <-> 4,5-Dihydro-4-hydroxy-5-S-glutathionyl-benzo[a]pyrene  (cytosol)
   Genes: sar:SAR0971 or abs:AZOBR_p1130155

13. 2-Bromoacetaldehyde:Glutathione S-(Formylmethyl)Transferase, EC 2.5.1.18
   2-Bromoacetaldehyde + GSH <-> HBr + S-(Formylmethyl)glutathione + H+  (cytosol)
   Genes: sar:SAR0971 or abs:AZOBR_p1130155

14. 1,2-Dibromoethane:Glutathione Ethylenetransferase, EC 2.5.1.18
   1,2-Dibromoethane + GSH <-> Glutathione episulfonium ion + H+ + 2 HBr  (cytosol)
   Genes: sar:SAR0971 or abs:AZOBR_p1130155

15. (1R)-Glutathionyl-(2R)-Hydroxy-1,2-Dihydronaphthalene Glutathione-Lyase (Epoxide-Forming), EC 2.5.1.18
   GSH + (1S,2R)-Naphthalene epoxide <-> (1R)-Glutathionyl-(2R)-hydroxy-1,2-dihydronaphthalene  (cytosol)
   Genes: sar:SAR0971 or abs:AZOBR_p1130155

16. 3,4-Dihydro-3-Hydroxy-4-S-Glutathionyl Bromobenzene Glutathione-Lyase (Epoxide-Forming), EC 2.5.1.18
   Bromobenzene-3,4-oxide + GSH <-> 3,4-Dihydro-3-hydroxy-4-S-glutathionyl bromobenzene  (cytosol)
   Genes: sar:SAR0971 or abs:AZOBR_p1130155

17. 1-Nitro-5-Glutathionyl-6-Hydroxy-5,6-Dihydronaphthalene Glutathione-Lyase (Epoxide-Forming), EC 2.5.1.18
   GSH + 1-Nitronaphthalene-5,6-oxide <-> 1-Nitro-5-glutathionyl-6-hydroxy-5,6-dihydronaphthalene  (cytosol)
   Genes: sar:SAR0971 or abs:AZOBR_p1130155

18. (1R)-Hydroxy-(2R)-Glutathionyl-1,2-Dihydronaphthalene Glutathione-Lyase (Epoxide-Forming), EC 2.5.1.18
   (1R,2S)-Naphthalene epoxide + GSH <-> (1R)-Hydroxy-(2R)-glutathionyl-1,2-dihydronaphthalene  (cytosol)
   Genes: sar:SAR0971 or abs:AZOBR_p1130155

19. 1-Nitro-7-Glutathionyl-8-Hydroxy-7,8-Dihydronaphthalene Glutathione-Lyase (Epoxide-Forming), EC 2.5.1.18
   GSH + 1-Nitronaphthalene-7,8-oxide <-> 1-Nitro-7-glutathionyl-8-hydroxy-7,8-dihydronaphthalene  (cytosol)
   Genes: sar:SAR0971 or abs:AZOBR_p1130155

20. Trichloroethanol:NAD+ oxidoreductase, EC 1.1.1.1
   Chloral hydrate + NADH + H+ <-> Trichloroethanol + H2O + NAD  (cytosol)
   Genes: macr:BHM04_07700 or mcak:MCCS_00660

Genes: sar:SAR0971, abs:AZOBR_p1130155, macr:BHM04_07700, mcak:MCCS_00660

Subsystem: Metabolism of xenobiotics by cytochrome P450